A KEGG organism pathway
Organism: Drosophila erecta (Eukaryotes > Animals > Insects > Diptera)
The steps and any description are KEGG's general ones. This genome's genes are matched to them by orthology.

Reaction sequence 1:
Step 1: [Protein]-L-serine => (Xyl)1 (Ser)1. UDP-D-xylose + [Protein]-L-serine <=> UDP + G00154 (R05925, EC 2.4.2.26). Catalysed by protein xylosyltransferase: oxt (6546418).
Step 2: (Xyl)1 (Ser)1 => (Gal)1 (Xyl)1 (Ser)1. UDP-D-galactose + G00154 <=> UDP + G00155 (R05926, EC 2.4.1.133). Catalysed by xylosylprotein 4-beta-galactosyltransferase: beta4GalT7 (6554264).
Step 3: (Gal)1 (Xyl)1 (Ser)1 => (Gal)2 (Xyl)1 (Ser)1. UDP-D-galactose + G00155 <=> UDP + G00156 (R05927, EC 2.4.1.134). Catalysed by galactosylxylosylprotein 3-beta-galactosyltransferase: beta3GalTII (6543072).
Step 4: (Gal)2 (Xyl)1 (Ser)1 => (Gal)2 (GlcA)1 (Xyl)1 (Ser)1. UDP-D-glucuronate + G00156 <=> UDP + G00157 (R05928, EC 2.4.1.135). Catalysed by galactosylgalactosylxylosylprotein 3-beta-glucuronosyltransferase 3: GlcAT-I (6550975).

Reaction sequence 2:
Step 1: (Gal)2 (GlcA)1 (Xyl)1 (Ser)1 => (Gal)2 (GalNAc)1 (GlcA)1 (Xyl)1 (Ser)1. UDP-N-acetyl-D-galactosamine + G00157 <=> UDP + G00158 (R05929, EC 2.4.1.174). Catalysed by chondroitin sulfate N-acetylgalactosaminyltransferase 1/2: Csgalnact (6543177).
Step 2: (Gal)2 (GalNAc)1 (GlcA)1 (Xyl)1 (Ser)1 => (Gal)2 (GalNAc)1 (GlcA)2 (Xyl)1 (Ser)1. UDP-D-glucuronate + G00158 <=> UDP + G00159 (R05931, EC 2.4.1.226). Catalysed by chondroitin polymerizing factor: Chpf (6550999); chondroitin sulfate synthase: Chsy (6550660).
Step 3: (Gal)2 (GalNAc)1 (GlcA)2 (Xyl)1 (Ser)1 => (Gal)2 (GalNAc)2 (GlcA)2 (Xyl)1 (Ser)1. UDP-N-acetyl-D-galactosamine + G00159 <=> UDP + G00160 (R05932, EC 2.4.1.175). Catalysed by chondroitin polymerizing factor: Chpf; chondroitin sulfate synthase: Chsy.

Other genes on the map:
* 6549562: carbohydrate sulfotransferase 13 [K01017; EC 2.8.2.5]

Name of this pathway: Glycosaminoglycan biosynthesis - chondroitin sulfate / dermatan sulfate - Drosophila erecta
KEGG pathway der00532
Class: Metabolism > Glycan biosynthesis and metabolism

Modules complete in this genome:
* Glycosaminoglycan biosynthesis, linkage tetrasaccharide (M00057)
* Glycosaminoglycan biosynthesis, chondroitin sulfate backbone (M00058)
